A KEGG organism pathway
Organism: Rhodovastum atsumiense (Prokaryotes > Bacteria > Alphaproteobacteria > Rhodovastum)
The steps and any description are KEGG's general ones. This genome's genes are matched to them by orthology.

## Reaction sequence 1
(1) Chorismate => Anthranilate. Chorismate + Ammonia <=> Anthranilate + Pyruvate + H2O (R00985, EC 4.1.3.27). Catalysed by anthranilate synthase component I: trpE (RHOA_1199); anthranilate synthase component II: pabA (RHOA_1201). Alternatively: Chorismate + L-Glutamine <=> Anthranilate + Pyruvate + L-Glutamate (R00986, EC 4.1.3.27). Catalysed by anthranilate synthase component I: trpE; anthranilate synthase component II: pabA.
(2) Anthranilate <=> N-(5-Phospho-D-ribosyl)anthranilate. N-(5-Phospho-D-ribosyl)anthranilate + Diphosphate <=> Anthranilate + 5-Phospho-alpha-D-ribose 1-diphosphate (R01073, EC 2.4.2.18). Catalysed by anthranilate phosphoribosyltransferase: trpD (RHOA_1202).
(3) N-(5-Phospho-D-ribosyl)anthranilate <=> 1-(2-Carboxyphenylamino)-1-deoxy-D-ribulose 5-phosphate (R03509, EC 5.3.1.24). Catalysed by phosphoribosylanthranilate isomerase: trpF (RHOA_1864).
(4) 1-(2-Carboxyphenylamino)-1-deoxy-D-ribulose 5-phosphate <=> Indoleglycerol phosphate. 1-(2-Carboxyphenylamino)-1-deoxy-D-ribulose 5-phosphate <=> Indoleglycerol phosphate + CO2 + H2O (R03508, EC 4.1.1.48). Catalysed by indole-3-glycerol phosphate synthase: trpC (RHOA_1203).
(5) Indoleglycerol phosphate <=> L-Tryptophan. L-Serine + Indoleglycerol phosphate <=> L-Tryptophan + D-Glyceraldehyde 3-phosphate + H2O (R02722, EC 4.2.1.20). Catalysed by tryptophan synthase alpha chain: trpA (RHOA_2915); tryptophan synthase beta chain: trpB (RHOA_2916); tryptophan synthase beta chain: trpB (RHOA_0571).

## Reaction sequence 2 (genes listed for only part of it)
(1) Phosphoenolpyruvate + D-Erythrose 4-phosphate => 2-Dehydro-3-deoxy-D-arabino-heptonate 7-phosphate. Phosphoenolpyruvate + D-Erythrose 4-phosphate + H2O <=> 2-Dehydro-3-deoxy-D-arabino-heptonate 7-phosphate + Orthophosphate (R01826, EC 2.5.1.54). Catalysed by 3-deoxy-7-phosphoheptulonate synthase: aroH (RHOA_0822).
(2) 2-Dehydro-3-deoxy-D-arabino-heptonate 7-phosphate => 3-Dehydroquinate. 2-Dehydro-3-deoxy-D-arabino-heptonate 7-phosphate <=> 3-Dehydroquinate + Orthophosphate (R03083, EC 4.2.3.4). Catalysed by 3-dehydroquinate synthase: aroB-aroK (RHOA_5399).
(3) 3-Dehydroquinate <=> 3-Dehydroshikimate. 3-Dehydroquinate <=> 3-Dehydroshikimate + H2O (R03084, EC 4.2.1.10). Catalysed by 3-dehydroquinate dehydratase II: aroQ (RHOA_1748).
(4) 3-Dehydroshikimate <=> Shikimate. Shikimate + NADP+ <=> 3-Dehydroshikimate + NADPH + H+ (R02413, EC 1.1.1.25). Catalysed by shikimate dehydrogenase: aroE (RHOA_1145).
(5) Shikimate => Shikimate 3-phosphate. Reaction R02412. No gene is listed for this step.
(6) Shikimate 3-phosphate <=> 5-O-(1-Carboxyvinyl)-3-phosphoshikimate. Phosphoenolpyruvate + Shikimate 3-phosphate <=> Orthophosphate + 5-O-(1-Carboxyvinyl)-3-phosphoshikimate (R03460, EC 2.5.1.19). Catalysed by 3-phosphoshikimate 1-carboxyvinyltransferase: aroA (RHOA_1857).
(7) 5-O-(1-Carboxyvinyl)-3-phosphoshikimate => Chorismate. 5-O-(1-Carboxyvinyl)-3-phosphoshikimate <=> Chorismate + Orthophosphate (R01714, EC 4.2.3.5). Catalysed by chorismate synthase: aroC (RHOA_1654).

## Further reactions
* Prephenate => Phenylpyruvate. Prephenate <=> Phenylpyruvate + H2O + CO2 (R01373, EC 4.2.1.51, 4.2.1.91). Catalysed by cyclohexadienyl dehydratase: pheC (RHOA_3678), RHOA_4421, pheC (RHOA_5534); prephenate dehydratase: RHOA_1708.
* Phenylpyruvate <=> L-Phenylalanine. L-Phenylalanine + 2-Oxoglutarate <=> Phenylpyruvate + L-Glutamate (R00694, EC 2.6.1.1, 2.6.1.9). Catalysed by aspartate aminotransferase: aatB (RHOA_0391), RHOA_2836, RHOA_2837; histidinol-phosphate aminotransferase: hisC (RHOA_1968), RHOA_2500, hisC (RHOA_5584), RHOA_PA0042.
* Prephenate <=> 3-(4-Hydroxyphenyl)pyruvate. Prephenate + NAD+ <=> 3-(4-Hydroxyphenyl)pyruvate + CO2 + NADH + H+ (R01728, EC 1.3.1.12). Catalysed by cyclohexadieny/prephenate dehydrogenase: RHOA_1969.
* 3-(4-Hydroxyphenyl)pyruvate <=> L-Tyrosine. L-Tyrosine + 2-Oxoglutarate <=> 3-(4-Hydroxyphenyl)pyruvate + L-Glutamate (R00734, EC 2.6.1.1, 2.6.1.9). Catalysed by aspartate aminotransferase: aatB, RHOA_2836, RHOA_2837; histidinol-phosphate aminotransferase: hisC, RHOA_2500, RHOA_PA0042.
* L-Arogenate => L-Tyrosine. L-Arogenate + NAD+ <=> L-Tyrosine + CO2 + NADH + H+ (R00732, EC 1.3.1.43). Catalysed by cyclohexadieny/prephenate dehydrogenase: RHOA_1969.
* L-Arogenate => L-Phenylalanine. L-Arogenate <=> L-Phenylalanine + H2O + CO2 (R00691, EC 4.2.1.51, 4.2.1.91). Catalysed by cyclohexadienyl dehydratase: pheC, RHOA_4421; prephenate dehydratase: RHOA_1708.
* Indoleglycerol phosphate <=> Indole. Indoleglycerol phosphate <=> Indole + D-Glyceraldehyde 3-phosphate (R02340, EC 4.2.1.20). Catalysed by tryptophan synthase alpha chain: trpA; tryptophan synthase beta chain: trpB; tryptophan synthase beta chain: trpB.
* Indole => L-Tryptophan. L-Serine + Indole <=> L-Tryptophan + H2O (R00674, EC 4.2.1.20). Catalysed by tryptophan synthase alpha chain: trpA; tryptophan synthase beta chain: trpB; tryptophan synthase beta chain: trpB.

## Compounds on the reference map, across all species
Phosphoenolpyruvate; L-Tryptophan; L-Phenylalanine; L-Tyrosine; Anthranilate; 5-Phospho-alpha-D-ribose 1-diphosphate; Phenylpyruvate; 3,4-Dihydroxybenzoate; Chorismate; Prephenate; D-Erythrose 4-phosphate; Quinate; D-Fructose 1,6-bisphosphate; L-Aspartate 4-semialdehyde; Indole; Shikimate; 3-Hydroxybenzoate; L-Arogenate; 3-Dehydroquinate; D-Fructose 1-phosphate; 3-(4-Hydroxyphenyl)pyruvate; 5-O-(1-Carboxyvinyl)-3-phosphoshikimate; 1-(2-Carboxyphenylamino)-1-deoxy-D-ribulose 5-phosphate; 3-Dehydroshikimate; Shikimate 3-phosphate; Indoleglycerol phosphate; N-(5-Phospho-D-ribosyl)anthranilate; 2-Dehydro-3-deoxy-D-arabino-heptonate 7-phosphate; 6-Deoxy-5-ketofructose 1-phosphate; 2-Amino-3,7-dideoxy-D-threo-hept-6-ulosonic acid; L-Homophenylalanine; 2-Oxo-4-phenylbutyric acid; 2-Benzylmalic acid; 3-Benzylmalic acid; (4R,5R)-4,5-Dihydroxycyclohexa-1(6),2-diene-1-carboxylate

Name of this pathway: Phenylalanine, tyrosine and tryptophan biosynthesis - Rhodovastum atsumiense
KEGG pathway rap00400
Class: Metabolism > Amino acid metabolism

## Modules complete in this genome
* Tryptophan biosynthesis, chorismate => tryptophan (M00023)

## Related pathways
* Glycolysis / Gluconeogenesis; Pentose phosphate pathway; Ubiquinone and other terpenoid-quinone biosynthesis; Tyrosine metabolism; Phenylalanine metabolism; Benzoate degradation; Tryptophan metabolism; Carbon fixation by Calvin cycle; Folate biosynthesis
